1-deoxy-D-xylulose 5-phosphate biosynthesis in Emergencia timonensis

Class: Metabolic intermediate biosynthesis. Proteins placed by automatic annotation (unreviewed entries).

Sub-pathway: 1-deoxy-D-xylulose 5-phosphate from D-glyceraldehyde 3-phosphate and pyruvate
Step 1 of 1: 1-deoxy-D-xylulose-5-phosphate synthase (EC 2.2.1.7). Genes: dxs (DW099_07460, A0A415E3M0)
  D-glyceraldehyde 3-phosphate + pyruvate + H(+) = 1-deoxy-D-xylulose 5-phosphate + CO2 [RHEA:12605]
